Enzyme classification > EC_2 transferases > EC_2.7 transferase transferring phosphorus-containing group
Oryza alta, MapMan bin assignment (PLAZA 5.0)

Identifier: 50.2.7
Parent bin: Enzyme classification > EC_2 transferases

Genes assigned to this bin (724):
GWHGAZTO052823, GWHGAZTO087208, GWHGAZTO009167, GWHGAZTO026634, GWHGAZTO059406, GWHGAZTO063372, GWHGAZTO036445, GWHGAZTO023324, GWHGAZTO041201, GWHGAZTO003686, GWHGAZTO062661, GWHGAZTO051107, GWHGAZTO048044, GWHGAZTO038412, GWHGAZTO074077, GWHGAZTO016602, GWHGAZTO087162, GWHGAZTO089018, GWHGAZTO006371, GWHGAZTO016786, GWHGAZTO007669, GWHGAZTO045640, GWHGAZTO097400, GWHGAZTO066494, GWHGAZTO023871,
GWHGAZTO013087, GWHGAZTO023214, GWHGAZTO097467, GWHGAZTO017148, GWHGAZTO064465, GWHGAZTO043970, GWHGAZTO065610, GWHGAZTO059514, GWHGAZTO019391, GWHGAZTO013058, GWHGAZTO044691, GWHGAZTO001247, GWHGAZTO057928, GWHGAZTO087209, GWHGAZTO079222, GWHGAZTO003756, GWHGAZTO016389, GWHGAZTO017172, GWHGAZTO015943, GWHGAZTO053666, GWHGAZTO064406, GWHGAZTO078716, GWHGAZTO091462, GWHGAZTO030876, GWHGAZTO018439,
GWHGAZTO041490, GWHGAZTO079228, GWHGAZTO014432, GWHGAZTO050896, GWHGAZTO031903, GWHGAZTO038122, GWHGAZTO064460, GWHGAZTO057842, GWHGAZTO074798, GWHGAZTO091971, GWHGAZTO017693, GWHGAZTO088979, GWHGAZTO091821, GWHGAZTO006296, GWHGAZTO036791, GWHGAZTO078117, GWHGAZTO092103, GWHGAZTO053189, GWHGAZTO019053, GWHGAZTO073317, GWHGAZTO052266, GWHGAZTO045639, GWHGAZTO005404, GWHGAZTO008665, GWHGAZTO076530,
GWHGAZTO076307, GWHGAZTO044874, GWHGAZTO028846, GWHGAZTO091701, GWHGAZTO058640, GWHGAZTO001392, GWHGAZTO049555, GWHGAZTO047302, GWHGAZTO002064, GWHGAZTO025821, GWHGAZTO046526, GWHGAZTO030332, GWHGAZTO029550, GWHGAZTO041390, GWHGAZTO067002, GWHGAZTO088981, GWHGAZTO020976, GWHGAZTO066934, GWHGAZTO078776, GWHGAZTO007696, GWHGAZTO085362, GWHGAZTO045882, GWHGAZTO027047, GWHGAZTO015157, GWHGAZTO025820,
GWHGAZTO050447, GWHGAZTO017692, GWHGAZTO084742, GWHGAZTO018931, GWHGAZTO004071, GWHGAZTO021172, GWHGAZTO058705, GWHGAZTO031114, GWHGAZTO046111, GWHGAZTO055945, GWHGAZTO046908, GWHGAZTO065830, GWHGAZTO062639, GWHGAZTO080423, GWHGAZTO069066, GWHGAZTO041425, GWHGAZTO088270, GWHGAZTO075057, GWHGAZTO084305, GWHGAZTO080372, GWHGAZTO053012, GWHGAZTO080589, GWHGAZTO033690, GWHGAZTO094803, GWHGAZTO008932,
GWHGAZTO028582, GWHGAZTO042354, GWHGAZTO084744, GWHGAZTO072025, GWHGAZTO080585, GWHGAZTO046271, GWHGAZTO033240, GWHGAZTO068031, GWHGAZTO071912, GWHGAZTO026904, GWHGAZTO065043, GWHGAZTO004060, GWHGAZTO035811, GWHGAZTO092203, GWHGAZTO078471, GWHGAZTO040193, GWHGAZTO013020, GWHGAZTO067883, GWHGAZTO081585, GWHGAZTO070707, GWHGAZTO033601, GWHGAZTO059911, GWHGAZTO013097, GWHGAZTO014668, GWHGAZTO040544,
GWHGAZTO023541, GWHGAZTO001445, GWHGAZTO013271, GWHGAZTO036980, GWHGAZTO053297, GWHGAZTO067654, GWHGAZTO041385, GWHGAZTO031876, GWHGAZTO057929, GWHGAZTO051354, GWHGAZTO051627, GWHGAZTO028330, GWHGAZTO000324, GWHGAZTO041512, GWHGAZTO015823, GWHGAZTO029546, GWHGAZTO035455, GWHGAZTO088422, GWHGAZTO015100, GWHGAZTO020541, GWHGAZTO044646, GWHGAZTO030875, GWHGAZTO010062, GWHGAZTO005406, GWHGAZTO077288,
GWHGAZTO030371, GWHGAZTO044599, GWHGAZTO081198, GWHGAZTO036956, GWHGAZTO068164, GWHGAZTO036655, GWHGAZTO084366, GWHGAZTO032921, GWHGAZTO040541, GWHGAZTO088659, GWHGAZTO019022, GWHGAZTO084739, GWHGAZTO010446, GWHGAZTO021809, GWHGAZTO011009, GWHGAZTO059908, GWHGAZTO029549, GWHGAZTO058066, GWHGAZTO050879, GWHGAZTO041513, GWHGAZTO041515, GWHGAZTO029385, GWHGAZTO021002, GWHGAZTO010413, GWHGAZTO081975,
GWHGAZTO086105, GWHGAZTO088007, GWHGAZTO053291, GWHGAZTO019096, GWHGAZTO034718, GWHGAZTO006145, GWHGAZTO012385, GWHGAZTO007209, GWHGAZTO008684, GWHGAZTO013046, GWHGAZTO046530, GWHGAZTO013034, GWHGAZTO078770, GWHGAZTO001246, GWHGAZTO080938, GWHGAZTO098879, GWHGAZTO023141, GWHGAZTO062346, GWHGAZTO014583, GWHGAZTO042597, GWHGAZTO046272, GWHGAZTO058624, GWHGAZTO066061, GWHGAZTO008666, GWHGAZTO097401,
GWHGAZTO066487, GWHGAZTO021567, GWHGAZTO083765, GWHGAZTO057508, GWHGAZTO052623, GWHGAZTO095407, GWHGAZTO036717, GWHGAZTO030331, GWHGAZTO053936, GWHGAZTO028331, GWHGAZTO099023, GWHGAZTO051729, GWHGAZTO029536, GWHGAZTO053022, GWHGAZTO036474, GWHGAZTO078408, GWHGAZTO080792, GWHGAZTO016969, GWHGAZTO063855, GWHGAZTO062521, GWHGAZTO057371, GWHGAZTO060068, GWHGAZTO031918, GWHGAZTO040554, GWHGAZTO078384,
GWHGAZTO036709, GWHGAZTO022891, GWHGAZTO062658, GWHGAZTO033548, GWHGAZTO053008, GWHGAZTO017900, GWHGAZTO027407, GWHGAZTO064789, GWHGAZTO027377, GWHGAZTO040546, GWHGAZTO088922, GWHGAZTO020405, GWHGAZTO059542, GWHGAZTO055158, GWHGAZTO044381, GWHGAZTO015819, GWHGAZTO084740, GWHGAZTO056845, GWHGAZTO090051, GWHGAZTO031641, GWHGAZTO033526, GWHGAZTO013035, GWHGAZTO001660, GWHGAZTO079899, GWHGAZTO035808,
GWHGAZTO002475, GWHGAZTO037975, GWHGAZTO077825, GWHGAZTO064773, GWHGAZTO006287, GWHGAZTO027428, GWHGAZTO014617, GWHGAZTO098042, GWHGAZTO031859, GWHGAZTO083768, GWHGAZTO058702, GWHGAZTO084367, GWHGAZTO081971, GWHGAZTO078772, GWHGAZTO021630, GWHGAZTO057398, GWHGAZTO071345, GWHGAZTO053185, GWHGAZTO089668, GWHGAZTO062611, GWHGAZTO077306, GWHGAZTO032536, GWHGAZTO084491, GWHGAZTO028279, GWHGAZTO034598,
GWHGAZTO065496, GWHGAZTO003447, GWHGAZTO004308, GWHGAZTO093547, GWHGAZTO085944, GWHGAZTO031661, GWHGAZTO034519, GWHGAZTO044319, GWHGAZTO046183, GWHGAZTO056121, GWHGAZTO056848, GWHGAZTO020416, GWHGAZTO039943, GWHGAZTO008042, GWHGAZTO015790, GWHGAZTO055523, GWHGAZTO053011, GWHGAZTO051292, GWHGAZTO032923, GWHGAZTO059816, GWHGAZTO001446, GWHGAZTO029552, GWHGAZTO036346, GWHGAZTO077794, GWHGAZTO035522,
GWHGAZTO029528, GWHGAZTO000242, GWHGAZTO053009, GWHGAZTO007695, GWHGAZTO024699, GWHGAZTO059884, GWHGAZTO080987, GWHGAZTO061282, GWHGAZTO057737, GWHGAZTO097404, GWHGAZTO003284, GWHGAZTO093983, GWHGAZTO088852, GWHGAZTO093979, GWHGAZTO083503, GWHGAZTO073596, GWHGAZTO020382, GWHGAZTO097370, GWHGAZTO066155, GWHGAZTO027515, GWHGAZTO050954, GWHGAZTO030723, GWHGAZTO031637, GWHGAZTO053018, GWHGAZTO091826,
GWHGAZTO011747, GWHGAZTO039728, GWHGAZTO011099, GWHGAZTO068328, GWHGAZTO026395, GWHGAZTO063809, GWHGAZTO018327, GWHGAZTO004306, GWHGAZTO094871, GWHGAZTO008236, GWHGAZTO065039, GWHGAZTO089629, GWHGAZTO059909, GWHGAZTO013026, GWHGAZTO040997, GWHGAZTO023234, GWHGAZTO005709, GWHGAZTO003757, GWHGAZTO053003, GWHGAZTO041213, GWHGAZTO078540, GWHGAZTO005653, GWHGAZTO071379, GWHGAZTO088117, GWHGAZTO019781,
GWHGAZTO038364, GWHGAZTO064466, GWHGAZTO045905, GWHGAZTO073456, GWHGAZTO026058, GWHGAZTO033412, GWHGAZTO028281, GWHGAZTO013083, GWHGAZTO041915, GWHGAZTO093981, GWHGAZTO080154, GWHGAZTO006186, GWHGAZTO047944, GWHGAZTO028285, GWHGAZTO011748, GWHGAZTO070144, GWHGAZTO066525, GWHGAZTO023292, GWHGAZTO005586, GWHGAZTO049310, GWHGAZTO047969, GWHGAZTO049554, GWHGAZTO014615, GWHGAZTO098679, GWHGAZTO031646,
GWHGAZTO028765, GWHGAZTO028768, GWHGAZTO067312, GWHGAZTO085694, GWHGAZTO053960, GWHGAZTO065065, GWHGAZTO011098, GWHGAZTO024719, GWHGAZTO013700, GWHGAZTO052456, GWHGAZTO042593, GWHGAZTO056257, GWHGAZTO087300, GWHGAZTO003277, GWHGAZTO008063, GWHGAZTO010469, GWHGAZTO041521, GWHGAZTO077777, GWHGAZTO056847, GWHGAZTO073965, GWHGAZTO052312, GWHGAZTO012411, GWHGAZTO017280, GWHGAZTO041388, GWHGAZTO013090,
GWHGAZTO058709, GWHGAZTO067653, GWHGAZTO032569, GWHGAZTO087101, GWHGAZTO057927, GWHGAZTO053592, GWHGAZTO039659, GWHGAZTO042666, GWHGAZTO065611, GWHGAZTO071160, GWHGAZTO046522, GWHGAZTO014635, GWHGAZTO091837, GWHGAZTO031658, GWHGAZTO024705, GWHGAZTO077657, GWHGAZTO058040, GWHGAZTO085841, GWHGAZTO021961, GWHGAZTO044343, GWHGAZTO045074, GWHGAZTO011557, GWHGAZTO042411, GWHGAZTO010948, GWHGAZTO004489,
GWHGAZTO090866, GWHGAZTO082981, GWHGAZTO007369, GWHGAZTO027906, GWHGAZTO076152, GWHGAZTO044365, GWHGAZTO015078, GWHGAZTO019964, GWHGAZTO003052, GWHGAZTO012756, GWHGAZTO013036, GWHGAZTO067651, GWHGAZTO072585, GWHGAZTO091986, GWHGAZTO094053, GWHGAZTO039403, GWHGAZTO053315, GWHGAZTO089029, GWHGAZTO057738, GWHGAZTO073318, GWHGAZTO063371, GWHGAZTO043937, GWHGAZTO058309, GWHGAZTO036040, GWHGAZTO052868,
GWHGAZTO002175, GWHGAZTO035758, GWHGAZTO067313, GWHGAZTO008875, GWHGAZTO070712, GWHGAZTO071311, GWHGAZTO095988, GWHGAZTO054357, GWHGAZTO097559, GWHGAZTO015813, GWHGAZTO066503, GWHGAZTO015827, GWHGAZTO085949, GWHGAZTO068043, GWHGAZTO033784, GWHGAZTO075234, GWHGAZTO013018, GWHGAZTO045142, GWHGAZTO083072, GWHGAZTO078049, GWHGAZTO036515, GWHGAZTO041524, GWHGAZTO001965, GWHGAZTO035223, GWHGAZTO037096,
GWHGAZTO013681, GWHGAZTO028641, GWHGAZTO015586, GWHGAZTO002606, GWHGAZTO028442, GWHGAZTO007018, GWHGAZTO069524, GWHGAZTO080021, GWHGAZTO002400, GWHGAZTO084980, GWHGAZTO053187, GWHGAZTO064774, GWHGAZTO091828, GWHGAZTO045228, GWHGAZTO045658, GWHGAZTO041384, GWHGAZTO053667, GWHGAZTO002281, GWHGAZTO016551, GWHGAZTO063854, GWHGAZTO013886, GWHGAZTO001761, GWHGAZTO065278, GWHGAZTO003571, GWHGAZTO065519,
GWHGAZTO086143, GWHGAZTO041517, GWHGAZTO048828, GWHGAZTO019636, GWHGAZTO033567, GWHGAZTO003488, GWHGAZTO062296, GWHGAZTO071018, GWHGAZTO013680, GWHGAZTO039648, GWHGAZTO013180, GWHGAZTO001283, GWHGAZTO004495, GWHGAZTO041837, GWHGAZTO016578, GWHGAZTO097787, GWHGAZTO038886, GWHGAZTO022421, GWHGAZTO023263, GWHGAZTO051628, GWHGAZTO030877, GWHGAZTO004496, GWHGAZTO022211, GWHGAZTO065160, GWHGAZTO077773,
GWHGAZTO059343, GWHGAZTO036420, GWHGAZTO041200, GWHGAZTO035803, GWHGAZTO050948, GWHGAZTO050446, GWHGAZTO044625, GWHGAZTO065034, GWHGAZTO078919, GWHGAZTO087125, GWHGAZTO017347, GWHGAZTO053952, GWHGAZTO035807, GWHGAZTO080022, GWHGAZTO047624, GWHGAZTO046907, GWHGAZTO022837, GWHGAZTO006743, GWHGAZTO009065, GWHGAZTO067649, GWHGAZTO037119, GWHGAZTO049366, GWHGAZTO030086, GWHGAZTO015815, GWHGAZTO061001,
GWHGAZTO034031, GWHGAZTO092555, GWHGAZTO024696, GWHGAZTO073635, GWHGAZTO036347, GWHGAZTO047112, GWHGAZTO088407, GWHGAZTO065021, GWHGAZTO065800, GWHGAZTO084422, GWHGAZTO073188, GWHGAZTO017691, GWHGAZTO002775, GWHGAZTO005403, GWHGAZTO074346, GWHGAZTO088720, GWHGAZTO053100, GWHGAZTO048928, GWHGAZTO034701, GWHGAZTO053290, GWHGAZTO054808, GWHGAZTO065180, GWHGAZTO074602, GWHGAZTO092079, GWHGAZTO041957,
GWHGAZTO015826, GWHGAZTO012723, GWHGAZTO002280, GWHGAZTO041381, GWHGAZTO010543, GWHGAZTO065038, GWHGAZTO018555, GWHGAZTO085553, GWHGAZTO057743, GWHGAZTO050882, GWHGAZTO017690, GWHGAZTO040543, GWHGAZTO070266, GWHGAZTO052267, GWHGAZTO084741, GWHGAZTO016205, GWHGAZTO052428, GWHGAZTO005587, GWHGAZTO006367, GWHGAZTO026057, GWHGAZTO090331, GWHGAZTO050894, GWHGAZTO015799, GWHGAZTO012745, GWHGAZTO025023,
GWHGAZTO041509, GWHGAZTO027907, GWHGAZTO036446, GWHGAZTO068122, GWHGAZTO096913, GWHGAZTO085409, GWHGAZTO098133, GWHGAZTO053006, GWHGAZTO065128, GWHGAZTO058503, GWHGAZTO018987, GWHGAZTO091969, GWHGAZTO037085, GWHGAZTO053591, GWHGAZTO007231, GWHGAZTO015077, GWHGAZTO042519, GWHGAZTO066911, GWHGAZTO050316, GWHGAZTO044372, GWHGAZTO089607, GWHGAZTO053957, GWHGAZTO044496, GWHGAZTO056122, GWHGAZTO041525,
GWHGAZTO014336, GWHGAZTO089899, GWHGAZTO073758, GWHGAZTO019711, GWHGAZTO091856, GWHGAZTO073637, GWHGAZTO063158, GWHGAZTO031645, GWHGAZTO041518, GWHGAZTO069390, GWHGAZTO099217, GWHGAZTO060590, GWHGAZTO073681, GWHGAZTO016098, GWHGAZTO053961, GWHGAZTO035801, GWHGAZTO029288, GWHGAZTO002620, GWHGAZTO005671, GWHGAZTO006384, GWHGAZTO004113, GWHGAZTO098880, GWHGAZTO007668, GWHGAZTO082815, GWHGAZTO037974,
GWHGAZTO055848, GWHGAZTO013030, GWHGAZTO019780, GWHGAZTO041522, GWHGAZTO091043, GWHGAZTO073214, GWHGAZTO000325, GWHGAZTO098680, GWHGAZTO013029, GWHGAZTO085315, GWHGAZTO002471, GWHGAZTO039238, GWHGAZTO053183, GWHGAZTO067191, GWHGAZTO053004, GWHGAZTO067314, GWHGAZTO015789, GWHGAZTO014073, GWHGAZTO047625, GWHGAZTO068526, GWHGAZTO060720, GWHGAZTO056403, GWHGAZTO041386, GWHGAZTO065631, GWHGAZTO031668,
GWHGAZTO039322, GWHGAZTO027786, GWHGAZTO081374, GWHGAZTO001232, GWHGAZTO073584, GWHGAZTO015115, GWHGAZTO034652, GWHGAZTO052241, GWHGAZTO053021, GWHGAZTO081919, GWHGAZTO085374, GWHGAZTO032140, GWHGAZTO009828, GWHGAZTO030217, GWHGAZTO046184, GWHGAZTO015513, GWHGAZTO043936, GWHGAZTO097732, GWHGAZTO093976, GWHGAZTO012018, GWHGAZTO046700, GWHGAZTO010758, GWHGAZTO097392, GWHGAZTO081586
